A KEGG organism pathway
Organism: Deinococcus aetherius (Prokaryotes > Bacteria > Deinococcota > Deinococcus)
Projected from a reference pathway through KEGG orthologs, so not all of it need apply to this organism.
Only part of this genome's gene assignments is listed here.

Reaction sequence 1 (genes listed for only part of it)
Step 1: Malonyl-[acyl-carrier protein] => Malonyl-[acp] methyl ester. Reaction R09543.
Step 2: Malonyl-[acp] methyl ester => 3-Ketoglutaryl-[acp] methyl ester. Malonyl-[acp] methyl ester + Malonyl-[acyl-carrier protein] <=> 3-Ketoglutaryl-[acp] methyl ester + CO2 + Acyl-carrier protein (R10115, EC 2.3.1.179). Catalysed by 3-oxoacyl-[acyl-carrier-protein] synthase II: DAETH_28440.
Step 3: 3-Ketoglutaryl-[acp] methyl ester => 3-Hydroxyglutaryl-[acp] methyl ester. 3-Ketoglutaryl-[acp] methyl ester + NADPH + H+ <=> 3-Hydroxyglutaryl-[acp] methyl ester + NADP+ (R10116, EC 1.1.1.100). Catalysed by 3-oxoacyl-[acyl-carrier protein] reductase: DAETH_23970, DAETH_28460, DAETH_30950, DAETH_39820, DAETH_39920, fabG1 (DAETH_40130), DAETH_40940, DAETH_42960.
Step 4: 3-Hydroxyglutaryl-[acp] methyl ester => Enoylglutaryl-[acp] methyl ester. 3-Hydroxyglutaryl-[acp] methyl ester <=> Enoylglutaryl-[acp] methyl ester + H2O (R10117, EC 4.2.1.59). Catalysed by 3-hydroxyacyl-[acyl-carrier-protein] dehydratase: fabZ (DAETH_14270).
Step 5: Enoylglutaryl-[acp] methyl ester => Glutaryl-[acp] methyl ester. Enoylglutaryl-[acp] methyl ester + NADPH + H+ <=> Glutaryl-[acp] methyl ester + NADP+ (R10118, EC 1.3.1.10). Catalysed by enoyl-[acyl-carrier protein] reductase I: DAETH_01800.
Step 6: Glutaryl-[acp] methyl ester => 3-Ketopimeloyl-[acp] methyl ester. Glutaryl-[acp] methyl ester + Malonyl-[acyl-carrier protein] <=> 3-Ketopimeloyl-[acp] methyl ester + CO2 + Acyl-carrier protein (R10119, EC 2.3.1.179). Catalysed by 3-oxoacyl-[acyl-carrier-protein] synthase II: DAETH_28440.
Step 7: 3-Ketopimeloyl-[acp] methyl ester => 3-Hydroxypimeloyl-[acp] methyl ester. 3-Ketopimeloyl-[acp] methyl ester + NADPH + H+ <=> 3-Hydroxypimeloyl-[acp] methyl ester + NADP+ (R10120, EC 1.1.1.100). Catalysed by 3-oxoacyl-[acyl-carrier protein] reductase: DAETH_23970, DAETH_28460, DAETH_30950, DAETH_39820, DAETH_39920, fabG1, DAETH_40940, DAETH_42960.
Step 8: 3-Hydroxypimeloyl-[acp] methyl ester => Enoylpimeloyl-[acp] methyl ester. 3-Hydroxypimeloyl-[acp] methyl ester <=> Enoylpimeloyl-[acp] methyl ester + H2O (R10121, EC 4.2.1.59). Catalysed by 3-hydroxyacyl-[acyl-carrier-protein] dehydratase: fabZ.
Step 9: Enoylpimeloyl-[acp] methyl ester => Pimeloyl-[acyl-carrier protein] methyl ester. Enoylpimeloyl-[acp] methyl ester + NADPH + H+ <=> Pimeloyl-[acyl-carrier protein] methyl ester + NADP+ (R10122, EC 1.3.1.10). Catalysed by enoyl-[acyl-carrier protein] reductase I: DAETH_01800.
Step 10: Pimeloyl-[acyl-carrier protein] methyl ester => Pimeloyl-[acyl-carrier protein]. Reaction R09725.

Further reactions
- Biotin => Biotinyl-5'-AMP. ATP + Biotin <=> Diphosphate + Biotinyl-5'-AMP (R01074, EC 6.3.4.15). Catalysed by BirA family transcriptional regulator, biotin operon repressor / biotin---[acetyl-CoA-carboxylase] ligase: DAETH_05810.
- Biotinyl-5'-AMP => Holo-[carboxylase]. Biotinyl-5'-AMP + Apo-[carboxylase] <=> AMP + Holo-[carboxylase] (R05145, EC 6.3.4.15). Catalysed by BirA family transcriptional regulator, biotin operon repressor / biotin---[acetyl-CoA-carboxylase] ligase: DAETH_05810.

The pathway described above: Biotin metabolism - Deinococcus aetherius
KEGG pathway dah00780
Class: Metabolism > Metabolism of cofactors and vitamins
